Pentose phosphate pathway - Oratosquilla oratoria (Japanese mantis shrimp)
KEGG pathway oot00030
Organism: Oratosquilla oratoria (Japanese mantis shrimp) (Eukaryotes > Animals > other Arthropods > Crustaceans)
Genes are placed on KEGG's reference pathway by orthology. The organism may not use every step.
Only part of this genome's gene assignments is listed here.
Class: Metabolism > Carbohydrate metabolism

The pentose phosphate pathway is a process of glucose turnover that produces NADPH as reducing equivalents and pentoses as essential parts of nucleotides. There are two different phases in the pathway. One is irreversible oxidative phase in which glucose-6P is converted to ribulose-5P by oxidative decarboxylation, and NADPH is generated. The other is reversible non-oxidative phase in which phosphorylated sugars are interconverted to generate xylulose-5P, ribulose-5P, and ribose-5P. Phosphoribosyl pyrophosphate (PRPP) formed from ribose-5P is an activated compound used in the biosynthesis of histidine and purine/pyrimidine nucleotides. This pathway map also shows the Entner-Doudoroff pathway where 6-P-gluconate is dehydrated and then cleaved into pyruvate and glyceraldehyde-3P.

## Pentose phosphate pathway, oxidative phase, glucose-6P => ribulose-5P (module M00006, complete in this genome)
1) beta-D-Glucose 6-phosphate => D-Glucono-1,5-lactone 6-phosphate. beta-D-Glucose 6-phosphate + NADP+ <=> D-Glucono-1,5-lactone 6-phosphate + NADPH + H+ (R02736, EC 1.1.1.363, 1.1.1.49). Catalysed by glucose-6-phosphate 1-dehydrogenase: Zw (143020886). Alternatively: beta-D-Glucose 6-phosphate + NAD+ <=> D-Glucono-1,5-lactone 6-phosphate + NADH + H+ (R10907, EC 1.1.1.363). Catalysed by glucose-6-phosphate 1-dehydrogenase: Zw.
2) D-Glucono-1,5-lactone 6-phosphate => 6-Phospho-D-gluconate. D-Glucono-1,5-lactone 6-phosphate + H2O <=> 6-Phospho-D-gluconate (R02035, EC 3.1.1.31). Catalysed by 6-phosphogluconolactonase: Pgls (143019612).
3) 6-Phospho-D-gluconate => D-Ribulose 5-phosphate. 6-Phospho-D-gluconate + NADP+ <=> D-Ribulose 5-phosphate + CO2 + NADPH + H+ (R01528, EC 1.1.1.44). Catalysed by 6-phosphogluconate dehydrogenase: Pgd (143035098). Alternatively: 6-Phospho-D-gluconate + NAD+ <=> D-Ribulose 5-phosphate + CO2 + NADH + H+ (R10221, EC 1.1.1.343). Catalysed by 6-phosphogluconate dehydrogenase: Pgd.

## Pentose phosphate pathway, non-oxidative phase, fructose-6P => ribose-5P (module M00007, complete in this genome)
1) D-Fructose 6-phosphate + D-Glyceraldehyde 3-phosphate <=> D-Erythrose 4-phosphate + D-Xylulose 5-phosphate (R01067, EC 2.2.1.1). Catalysed by transketolase: 143026989.
2) D-Erythrose 4-phosphate + D-Fructose 6-phosphate <=> Sedoheptulose 7-phosphate + D-Glyceraldehyde 3-phosphate. Sedoheptulose 7-phosphate + D-Glyceraldehyde 3-phosphate <=> D-Erythrose 4-phosphate + D-Fructose 6-phosphate (R08575, EC 2.2.1.2). Catalysed by transaldolase: Taldo (143033957).
3) Sedoheptulose 7-phosphate + D-Glyceraldehyde 3-phosphate <=> D-Ribose 5-phosphate + D-Xylulose 5-phosphate (R01641, EC 2.2.1.1). Catalysed by transketolase: 143026989.
4) D-Xylulose 5-phosphate <=> D-Ribulose 5-phosphate. Reaction R01529.
5) D-Ribulose 5-phosphate <=> D-Ribose 5-phosphate. D-Ribose 5-phosphate <=> D-Ribulose 5-phosphate (R01056, EC 5.3.1.6). Catalysed by ribose 5-phosphate isomerase A: Rpi (143033870).

## Pentose phosphate pathway (Pentose phosphate cycle) (module M00004, partly present)
1) beta-D-Glucose 6-phosphate => D-Glucono-1,5-lactone 6-phosphate. Reaction R02736 (Zw), as in step 1 of module M00006. Alternatively: Reaction R10907 (Zw), as in step 1 of module M00006.
2) D-Glucono-1,5-lactone 6-phosphate => 6-Phospho-D-gluconate. Reaction R02035 (Pgls), as in step 2 of module M00006.
3) 6-Phospho-D-gluconate => D-Ribulose 5-phosphate. Reaction R01528 (Pgd), as in step 3 of module M00006. Alternatively: Reaction R10221 (Pgd), as in step 3 of module M00006.
4) D-Ribulose 5-phosphate <=> D-Xylulose 5-phosphate. Reaction R01529.
5) From the product of step 3: D-Ribulose 5-phosphate <=> D-Ribose 5-phosphate. Reaction R01056 (Rpi), as in step 5 of module M00007.
6) D-Ribose 5-phosphate + D-Xylulose 5-phosphate <=> Sedoheptulose 7-phosphate + D-Glyceraldehyde 3-phosphate. Reaction R01641 (143026989), as in step 3 of module M00007.
7) Sedoheptulose 7-phosphate + D-Glyceraldehyde 3-phosphate <=> D-Erythrose 4-phosphate + D-Fructose 6-phosphate. Reaction R08575 (Taldo), as in step 2 of module M00007.
8) D-Erythrose 4-phosphate + D-Xylulose 5-phosphate <=> D-Fructose 6-phosphate + D-Glyceraldehyde 3-phosphate. Reaction R01067 (143026989), as in step 1 of module M00007.
9) D-Fructose 6-phosphate <=> alpha-D-Glucose 6-phosphate. alpha-D-Glucose 6-phosphate <=> D-Fructose 6-phosphate (R13199, EC 5.3.1.9). Catalysed by glucose-6-phosphate isomerase: Pgi (143038815).
10) alpha-D-Glucose 6-phosphate <=> beta-D-Glucose 6-phosphate (R02739, EC 5.3.1.9). Catalysed by glucose-6-phosphate isomerase: Pgi.

## Further reactions
  D-Fructose 6-phosphate => D-Fructose 1,6-bisphosphate. ATP + D-Fructose 6-phosphate <=> ADP + D-Fructose 1,6-bisphosphate (R00756, EC 2.7.1.11). Catalysed by 6-phosphofructokinase 1: Pfk (143021520).
  D-Fructose 1,6-bisphosphate <=> D-Glyceraldehyde 3-phosphate. D-Fructose 1,6-bisphosphate <=> Glycerone phosphate + D-Glyceraldehyde 3-phosphate (R01068, EC 4.1.2.13). Catalysed by fructose-bisphosphate aldolase, class I: 143020882, Ald1 (143020883).
  D-Fructose 1,6-bisphosphate => D-Fructose 6-phosphate. D-Fructose 1,6-bisphosphate + H2O <=> D-Fructose 6-phosphate + Orthophosphate (R00762, EC 3.1.3.11). Catalysed by fructose-1,6-bisphosphatase I: fbp (143028257).
  alpha-D-Glucose 6-phosphate <=> beta-D-Fructose 6-phosphate (R02740, EC 5.3.1.9). Catalysed by glucose-6-phosphate isomerase: Pgi.
  D-Glycerate => 2-Phospho-D-glycerate. D-Glycerate + ATP <=> 2-Phospho-D-glycerate + ADP (R08572, EC 2.7.1.165). Catalysed by glycerate 2-kinase: 143027737.
  D-Ribose <=> D-Ribose 5-phosphate. ATP + D-Ribose <=> ADP + D-Ribose 5-phosphate (R01051, EC 2.7.1.15). Catalysed by ribokinase: 143029873.
  alpha-D-Ribose 1-phosphate <=> D-Ribose 5-phosphate (R01057, EC 5.4.2.2, 5.4.2.7). Catalysed by phosphoglucomutase: 143023177, Pgm1 (143031353); phosphoglucomutase / phosphopentomutase: Pgm2a (143037933).
  2-Deoxy-D-ribose 1-phosphate <=> 2-Deoxy-D-ribose 5-phosphate (R02749, EC 5.4.2.7). Catalysed by phosphoglucomutase / phosphopentomutase: Pgm2a.
  2-Deoxy-D-ribose 5-phosphate <=> D-Glyceraldehyde 3-phosphate. 2-Deoxy-D-ribose 5-phosphate <=> D-Glyceraldehyde 3-phosphate + Acetaldehyde (R01066, EC 4.1.2.4). Catalysed by deoxyribose-phosphate aldolase: Dera (143019574).
  Deoxyribose <=> 2-Deoxy-D-ribose 5-phosphate. 2-Deoxy-D-ribose 5-phosphate + ADP <=> Deoxyribose + ATP (R02750, EC 2.7.1.15). Catalysed by ribokinase: 143029873.

## Modules complete in this genome
  Pentose phosphate pathway, oxidative phase, glucose-6P => ribulose-5P (M00006)
  Pentose phosphate pathway, non-oxidative phase, fructose-6P => ribose-5P (M00007)
